Pathway: Streptomycin biosynthesis - Protaetiibacter larvae
KEGG pathway lyk00521
Organism: Protaetiibacter larvae (Prokaryotes > Bacteria > Actinomycetota > Protaetiibacter)
Projected from a reference pathway through KEGG orthologs, so not all of it need apply to this organism.
Class: Metabolism > Biosynthesis of other secondary metabolites

## dTDP-L-Rha biosynthesis, Glc-1P => dTDP-L-Rha (module M00793, complete in this genome)
(1) D-Glucose 1-phosphate => dTDP-glucose. dTTP + D-Glucose 1-phosphate <=> Diphosphate + dTDP-glucose (R02328, EC 2.7.7.24). Catalysed by glucose-1-phosphate thymidylyltransferase: rfbA (FLP23_00485).
(2) dTDP-glucose => dTDP-4-oxo-6-deoxy-D-glucose. dTDP-glucose <=> dTDP-4-oxo-6-deoxy-D-glucose + H2O (R06513, EC 4.2.1.46). Catalysed by dTDP-glucose 4,6-dehydratase: rfbB (FLP23_00495).
(3) dTDP-4-oxo-6-deoxy-D-glucose <=> dTDP-4-dehydro-beta-L-rhamnose (R06514, EC 5.1.3.13). Catalysed by dTDP-4-dehydrorhamnose 3,5-epimerase: FLP23_00595, FLP23_00490.
(4) dTDP-4-dehydro-beta-L-rhamnose => dTDP-L-rhamnose. dTDP-L-rhamnose + NADP+ <=> dTDP-4-dehydro-beta-L-rhamnose + NADPH + H+ (R02777, EC 1.1.1.133). Catalysed by dTDP-4-dehydrorhamnose reductase: rfbD (FLP23_00500).

## Further reactions
D-Glucose 1-phosphate <=> D-Glucose 6-phosphate (R08639, EC 5.4.2.2). Catalysed by phosphoglucomutase: FLP23_02280.
1D-myo-Inositol 3-phosphate => myo-Inositol. 1D-myo-Inositol 3-phosphate + H2O <=> myo-Inositol + Orthophosphate (R01187, EC 3.1.3.25). Catalysed by myo-inositol-1(or 4)-monophosphatase: FLP23_01400.
D-Glucose => D-Glucose 6-phosphate. ATP + D-Glucose <=> ADP + D-Glucose 6-phosphate (R00299, EC 2.7.1.2). Catalysed by glucokinase: FLP23_04460, FLP23_08050.

## Modules complete in this genome
dTDP-L-Rha biosynthesis, Glc-1P => dTDP-L-Rha (M00793)
